A KEGG organism pathway
Organism: Citrobacter amalonaticus Y19 (Prokaryotes > Bacteria > Enterobacteria > Citrobacter)
Genes are placed on KEGG's reference pathway by orthology. The organism may not use every step.

[Reactions]
Palmitoyl-CoA => Hexadecanoic acid. Palmitoyl-CoA + H2O <=> CoA + Hexadecanoic acid (R01274, EC 3.1.2.2, 3.1.2.20, 3.1.2.-). Catalysed by acyl-CoA thioesterase I: F384_02225; acyl-CoA thioesterase II: F384_02010; acyl-CoA thioesterase: F384_08120.

The pathway described above: Biosynthesis of unsaturated fatty acids - Citrobacter amalonaticus Y19
KEGG pathway cama01040
Class: Metabolism > Lipid metabolism
